Polypeptide chain elongation in Rhodoferax aquaticus

Class: Protein biosynthesis. Proteins placed by automatic annotation (unreviewed entries).

Other members. Genes: efp (EXZ61_07765, A0A515EN37)
